A KEGG organism pathway
Organism: Scomber scombrus (Atlantic mackerel) (Eukaryotes > Animals > Fishes > other Teleostei)
Projected from a reference pathway through KEGG orthologs, so not all of it need apply to this organism.

[Interactions and regulation (reference wiring, genes placed by orthology)]
* nrcama/133982340 [NRCAM] binds nrcama/133982340 [NRCAM].
* nrcama/133982340 [NRCAM] activates ank2b/133986011 [ANK2], ezrb/ezra and kcnq3.
* ank2b/133986011 [ANK2] binds sptbn4a group (sptbn4a, sptbn1, sptan1, sptbn2, 133981017 [SPTBN1_4_5]).
* ezrb/ezra binds actb1/actb2/133978618 [ACTB_G1].
* f11r.1 binds f11r.1.
* f11r.1 activates afdna/134001264 [AF6], rapgef2b/133994187 [RAPGEF6], the complex of pard6a/pard6b/pard6gb + prkci and tjp2a/133978998 [TJP2].
* rapgef2b/133994187 [RAPGEF6] activates rap1aa/134005125 [RAP1A]/134004275 [RAP1B].
* afdna/134001264 [AF6] activates rap1aa/134005125 [RAP1A]/134004275 [RAP1B].
* nfasca/nfascb binds nrcama/133982340 [NRCAM].
* cntn1b/133981547 [CNTN1] binds nrcama/133982340 [NRCAM].
* gldn binds nrcama/133982340 [NRCAM].
* ntn1a group (ntn1a, ntn1b, ntn2, ntn5) binds dcc.
* dcc activates ptk2aa/133983700 [PTK2], nck1b, pak1 and plcg1/plcg2/133984401 [PLCG1].
* ptk2aa/133983700 [PTK2] activates fynb group (fynb, fyna, src, 133976995 [SRC]).
* fynb group activates rhoab/133987174 [RHOA]/134004557 [RHOA].
* plcg1/plcg2/133984401 [PLCG1] activates D-myo-Inositol 1,4,5-trisphosphate.
* pak1 activates cdc42l/133977926 [CDC42] and 134000240 [RAC1]/134003717 [RAC1].
* nck1b activates cdc42l/133977926 [CDC42] and 134000240 [RAC1]/134003717 [RAC1].
* ntn1a group binds the complex of unc5ca group (unc5ca, unc5db, unc5a, unc5b, unc5cb, 133995330 [UNC5]) + dcc.
* The complex of unc5ca group + dcc activates ptpn11b/ptpn11a.
* src/133976995 [SRC] activates the complex of unc5ca group + dcc by phosphorylation.
* ptk2aa/133983700 [PTK2] activates the complex of unc5ca group + dcc by phosphorylation.
* itga5 group (itga5, itgb3a, 133977574 [ITGA5], 134003060 [ITGB3]) binds f11r.1.
* zmp:0000001082/itgb2 binds f11r.1.
* jam2a group (jam2a, jam2b, jam3a, jam3b) binds jam2a/jam2b.
* jam2a/jam2b activates the complex of pard6a/pard6b/pard6gb + prkci and tjp2a/133978998 [TJP2].
* itga4 binds jam2a/jam2b.
* jam2a group binds jam3a/jam3b.
* jam3a/jam3b activates the complex of pard6a/pard6b/pard6gb + prkci and tjp2a/133978998 [TJP2].
* vsig8b/cxadr/vsig8a binds jam3a/jam3b.
* itgb2/134002933 [ITGAM] binds jam3a/jam3b.
* l1cama/133976851 [L1CAM] binds l1cama/133976851 [L1CAM].
* l1cama/133976851 [L1CAM] activates kdr, fgfr1a/133995525 [FGFR1], nrp1a/133990402 [NRP1], ank2b/133986011 [ANK2] and ezrb/ezra.
* cntn1b/133981547 [CNTN1] binds l1cama/133976851 [L1CAM].
* gldn binds nfasca/nfascb.
* nfasca/nfascb activates ank2b/133986011 [ANK2], ezrb/ezra and scn8ab/scn8aa.
* slit1a/slit2 binds robo1 group (robo1, robo2, 133993756 [ROBO1], 133993643 [ROBO2]).
* robo1 group activates abl1.
* robo1 group inhibits akt2 group (akt2, akt3a, akt3b, akt1, 133994601 [AKT]).
* abl1 inhibits ctnnb1/133996015 [CTNNB1] by phosphorylation.
* ctnnb1/133996015 [CTNNB1] binds 133985056 [CDH2].
* akt2 group inhibits gsk3ba by phosphorylation.
* gsk3ba inhibits ctnnb1/133996015 [CTNNB1] by phosphorylation.
* robo3 activates robo1 group.
* itgb2 binds jam3a/jam3b.
* itga5 group binds jam3a/jam3b.
* igsf5b/igsf5a binds igsf5b/igsf5a.
* igsf5b/igsf5a activates magi1b/133988393 [AIP3].
* jam3a/jam3b binds vsig8b/cxadr/vsig8a.
* vsig8b/cxadr/vsig8a activates si:dkey-92j12.5/134005444 [MPDZ], magi1b/133988393 [AIP3] and 133994187 [RAPGEF6].
* magi1b/133988393 [AIP3] activates rap1aa/134005125 [RAP1A]/134004275 [RAP1B].
* 133994187 [RAPGEF6] activates rap1aa/134005125 [RAP1A]/134004275 [RAP1B].
* vsig8b/cxadr/vsig8a binds vsig8b/cxadr/vsig8a.
* nrcama/133982340 [NRCAM] binds nfasca/nfascb.
* The complex of cntnap1 + cntn1b/133981547 [CNTN1] binds nfasca/nfascb.
* slit2 binds robo2/133993643 [ROBO2].
* robo2/133993643 [ROBO2] inhibits nck1b.
* nck1b activates the complex of wasla/waslb + pak4 group (pak4, pak1, pak2b, pak5, 133997249 [PAK6], 134000854 [PAK6], 134001176 [PAK2], 133993516 [PAK3]).
* The complex of wasla/waslb + pak4 group activates actb1/actb2/133978618 [ACTB_G1].
* nphs1 activates nck1b.
* esamb/esama binds esamb/esama.
* esamb/esama activates magi1b/133988393 [AIP3].
* clmpb/clmpa binds clmpb/clmpa.
* cntn1b/133981547 [CNTN1] binds cntn1b/133981547 [CNTN1].
* cntn1b/133981547 [CNTN1] activates epb41l3b group (epb41l3b, epb41l2, 133976808 [EPB41L1_2_3], si:dkey-178k16.1, 134004717 [EPB41L1_2_3]) and fynb/fyna.
* epb41l3b group binds sptan1/sptbn2.
* nfasca/nfascb binds cntn1b/133981547 [CNTN1].
* l1cama/133976851 [L1CAM] binds cntn1b/133981547 [CNTN1].
* nrcama/133982340 [NRCAM] binds cntn1b/133981547 [CNTN1].
* ptprz1a/ptprz1b binds cntn1b/133981547 [CNTN1].
* cntnap1 activates cntn1b/133981547 [CNTN1].
* slit2 binds the complex of robo1/133993756 [ROBO1] + robo4.
* The complex of robo1/133993756 [ROBO1] + robo4 activates unc5ca group, cdc42l/133977926 [CDC42] and git1.
* unc5ca group inhibits kdr.
* git1 inhibits arf6a/134000800 [ARF6].
* arf6a/134000800 [ARF6] activates 134000240 [RAC1]/134003717 [RAC1].
* cdc42l/133977926 [CDC42] activates baiap2a/133976959 [BAIAP2]/zgc:158689.
* baiap2a/133976959 [BAIAP2]/zgc:158689 indirectly activates actb1/actb2/133978618 [ACTB_G1].
* ptprdb group (ptprdb, ptprfa, ptprsa, 134005964 [PTPRD], 133990931 [PTPRF], 133990808 [PTPRS]) binds ptprdb group.
* ptprdb group activates ppfia3 group (ppfia3, ppfia4, ppfia2, 134003009 [PPFIA]), the complex of caskin1 group (caskin1, si:dkeyp-9d4.3, 133999017 [CASKIN], 134003819 [CASKIN]) + caska/134006599 [CASK] and triob/133997001 [TRIO].
* ppfia3 group activates rims1b/133992263 [RIMS1], git1 and 133987589 [GRIP]/134004669 [GRIP].
* triob/133997001 [TRIO] activates rhoab/133987174 [RHOA]/134004557 [RHOA] and 134000240 [RAC1]/134003717 [RAC1].
* lrrc4ba/lrrc4bb binds ptprdb group.
* lrrc4ca/133992583 [LRRC4C] binds ptprfa/133990931 [PTPRF].
* nphs1 binds nphs1.
* nphs1 activates cd2ap and the complex of pard6a/pard6b/pard6gb + prkci.
* nck1b indirectly activates wasla/waslb.
* wasla/waslb indirectly activates arpc5b group (arpc5b, arpc4, arpc3, arpc1b, arpc1a, arpc2, 133990903 [ARPC5], 133977290 [ARPC4], zgc:86896, 133992172 [ACTR2], 134000004 [ACTR2], zgc:101810).
* arpc5b group activates actb1/actb2/133978618 [ACTB_G1].
* cd2ap indirectly activates nphs2.
* nphs2 activates trpc6b/trpc6a and actb1/actb2/133978618 [ACTB_G1].
* magi1b/magi2a/133988393 [AIP3] activates actb1/actb2/133978618 [ACTB_G1].
* ntrk3b/133981562 [NTRK3] binds ptprsa/133990808 [PTPRS].
* ptprsa/133990808 [PTPRS] activates ctnnb1/133996015 [CTNNB1] by dephosphorylation.
* ctnnb1/133996015 [CTNNB1] binds si:busm1-71b9.3/133992260 [CDH1]/133992370 [CDH1].
* slitrk5 group (slitrk5, slitrk5b, slitrk6, slitrk2, 133976499 [SLITRK1]) binds ptprsa/133990808 [PTPRS].
* il1rapl2/il1rapl1a/133976389 [IL1RAPL] binds ptprdb/134005964 [PTPRD].
* ptprdb/134005964 [PTPRD] activates mtss1 group (mtss1, mtss2b, mtss1la, 133983688 [MTSS1], 133996322 [MTSS1]).
* nlgn1 group (nlgn1, nlgn3a, nlgn3b, nlgn2b, nlgn2a, nlgn4xa) binds ptprdb/134005964 [PTPRD].
* mpz binds mpz.
* mpz activates pmp22a/pmp22b.
* rhoab group (rhoab, 133987174 [RHOA], 134004557 [RHOA], 134000240 [RAC1], 134003717 [RAC1]) indirectly activates ptk2aa/133983700 [PTK2], bcar1 and mylk4b group (mylk4b, mylk4a, mylk5, 133992670 [MYLK], 134003115 [MYLK]).
* rhoab group activates msna group (msna, ezrb, ezra, 133986451 [MSN], 133992917 [RDX]) and actn4/actn1.
* actn4/actn1 binds actb1/actb2/133978618 [ACTB_G1].
* msna group binds actb1/actb2/133978618 [ACTB_G1].
* prkcab group (prkcab, prkcg, 133989128 [PRKCA], 133994825 [PRKCB], 133999190 [PRKCB]) indirectly activates mapk12a group (mapk12a, mapk13, mapk14a, mapk11, mapk14b, zgc:171775, 134004461 [P38]), mapk9 group (mapk9, mapk8a, mapk10, mapk8b) and mapk1/mapk3.
* slitrk3a group (slitrk3a, slitrk2, 133976499 [SLITRK1], 134001159 [SLITRK3]) binds ptprdb/134005964 [PTPRD].
* nectin3a group (nectin3a, nectin3b, nectin1b, nectin1a, nectin4b, nectin4a, si:ch211-214p13.3) binds nectin1b/nectin1a/si:ch211-214p13.3.
* nectin1b/nectin1a/si:ch211-214p13.3 activates afdna/134001264 [AF6].
* afdna/134001264 [AF6] activates lmo7a/133991940 [LMO7], ssx2ipa/133984360 [SSX2IP]/si:ch211-286b5.4, actn4/actn1, 133991523 [SORBS1], 134003527 [VCL] and cdc42l/133977926 [CDC42].
* ssx2ipa/133984360 [SSX2IP]/si:ch211-286b5.4 activates actb1/actb2/133978618 [ACTB_G1].
* lmo7a/133991940 [LMO7] activates actb1/actb2/133978618 [ACTB_G1].
* actn4/actn1 activates actb1/actb2/133978618 [ACTB_G1].
* cdc42l/133977926 [CDC42] indirectly activates iqgap1.
* rap1aa/134005125 [RAP1A]/134004275 [RAP1B] indirectly activates iqgap1.
* 133991523 [SORBS1] activates actb1/actb2/133978618 [ACTB_G1].
* 134003527 [VCL] activates actb1/actb2/133978618 [ACTB_G1].
* nectin3a/nectin3b/si:ch73-22o12.1 binds si:ch73-22o12.1.
* si:ch73-22o12.1 activates afdna/134001264 [AF6].
* nectin3b group (nectin3a, nectin3b, nectin1b, nectin1a, nectin4b, nectin4a, si:ch211-214p13.3, si:ch73-22o12.1) binds nectin3a/nectin3b.
* nectin3a/nectin3b activates afdna/134001264 [AF6].
* nectin1b group (nectin1b, nectin1a, nectin4b, nectin4a, si:ch211-214p13.3) binds nectin4b/nectin4a.
* nectin4b/nectin4a activates afdna/134001264 [AF6].
* cadm4 group (cadm4, cadm1b, cadm1a, cadm2b, cadm2a, cadm3, nectin1b, nectin1a, si:ch211-214p13.3) binds cadm3.
* cadm3 activates caska/134006599 [CASK], mpp3a group (mpp3a, pals2a, pals2b, 134003255 [MPP3]) and epb41l3b group.
* mpp3a group indirectly activates actb1/actb2/133978618 [ACTB_G1].
* caska/134006599 [CASK] indirectly activates actb1/actb2/133978618 [ACTB_G1].
* epb41l3b group indirectly activates actb1/actb2/133978618 [ACTB_G1].
* cadm1b group (cadm1b, cadm1a, cadm2b, cadm2a, nectin3a, nectin3b, cadm3) binds cadm1b/cadm1a.
* cadm1b/cadm1a activates caska/134006599 [CASK], mpp3a group and epb41l3b group.
* 133976363 [CD84]/134001628 [CD84]/si:cabz01074946.1 binds 133976363 [CD84]/134001628 [CD84]/si:cabz01074946.1.
* 133976363 [CD84]/134001628 [CD84]/si:cabz01074946.1 activates sh2d1ab/133990953 [SH2D1A], si:ch73-264p11.1, ptpn6/ptpn11b/ptpn11a, inpp5d and 133981241 [CSK]/133982087 [CSK].
* sh2d1ab/133990953 [SH2D1A] activates fynb/fyna/lck.
* fynb/fyna/lck activates prkcq and inpp5d by phosphorylation.
* inpp5d indirectly activates 133978606 [DOK2].
* 133978606 [DOK2] indirectly activates 133978882 [RASA1].
* si:ch73-264p11.1 activates fynb/fyna.
* fynb/fyna activates plcg1/plcg2/133984401 [PLCG1] by phosphorylation.
* plcg1/plcg2/133984401 [PLCG1] indirectly activates Calcium cation.
* plcg1/plcg2/133984401 [PLCG1] indirectly activates mapk1/mapk3.
* 133993893 [CRTAM] binds cadm1b/cadm1a.
* grb2a/grb2b activates lcp2a.
* grb2a/grb2b indirectly activates pik3r3b group (pik3r3b, pik3r2, pik3r1, pik3cb, pik3cd, 133985226 [PIK3R1_2_3], 133990266 [PIK3R1_2_3], 133985197 [PIK3CA_B_D], 133990437 [PIK3CA_B_D]).
* pik3r3b group indirectly activates akt2 group.
* akt2 group inhibits foxo1a/133993904 [FOXO1] by phosphorylation.
* lcp2a indirectly activates vav3a.
* vav3a indirectly activates plcg1/plcg2/133984401 [PLCG1].
* grb2a/grb2b activates inpp5d.
* inpp5d indirectly inhibits map2k1/map2k2a, pik3r3b group and traf6.
* pik3r3b group indirectly activates pdpk1b.
* pdpk1b indirectly activates akt2 group.

[Genes]
* mylk4b (133984948): (RefSeq) myosin light chain kinase 2, skeletal/cardiac muscle [K00907; EC 2.7.11.18]
* mylk4a (133990876): (RefSeq) probable serine/threonine-protein kinase irlF [K00907; EC 2.7.11.18]
* 133992670: LOW QUALITY PROTEIN: myosin light chain kinase, smooth muscle-like [K00907; EC 2.7.11.18]
* mylk5 (133999156): (RefSeq) myosin light chain kinase, smooth muscle [K00907; EC 2.7.11.18]
* 134003115: myosin light chain kinase, smooth muscle-like [K00907; EC 2.7.11.18]
* pik3cb (133980176): (RefSeq) phosphatidylinositol 4,5-bisphosphate 3-kinase catalytic subunit beta isoform [K00922; EC 2.7.1.153]
* 133985197: LOW QUALITY PROTEIN: phosphatidylinositol 4,5-bisphosphate 3-kinase catalytic subunit alpha isoform-like [K00922; EC 2.7.1.153]
* pik3cd (133987338): (RefSeq) phosphatidylinositol 4,5-bisphosphate 3-kinase catalytic subunit delta isoform [K00922; EC 2.7.1.153]
* 133990437: phosphatidylinositol 4,5-bisphosphate 3-kinase catalytic subunit alpha isoform [K00922; EC 2.7.1.153]
* 133984401: 1-phosphatidylinositol 4,5-bisphosphate phosphodiesterase gamma-1-like [K01116; EC 3.1.4.11]
* plcg1 (133988370): (RefSeq) 1-phosphatidylinositol 4,5-bisphosphate phosphodiesterase gamma-1 isoform X1 [K01116; EC 3.1.4.11]
* ctnnb1 (133983055): catenin beta 1 [K02105]
* 133996015: catenin beta 1 [K02105]
* 133985226: phosphoinositide-3-kinase regulatory subunit alpha/beta/delta [K02649]
* pik3r3b (133985335): phosphoinositide-3-kinase regulatory subunit alpha/beta/delta [K02649]
* 133990266: phosphoinositide-3-kinase regulatory subunit alpha/beta/delta [K02649]
* pik3r2 (133991247): phosphoinositide-3-kinase regulatory subunit alpha/beta/delta [K02649]
* pik3r1 (133995331): phosphoinositide-3-kinase regulatory subunit alpha/beta/delta [K02649]
* 133989128: protein kinase C alpha type-like [K02677; EC 2.7.11.13]
* prkcab (133999334): (RefSeq) protein kinase C alpha type isoform X1 [K02677; EC 2.7.11.13]
* gsk3ba (133993219): (RefSeq) glycogen synthase kinase-3 beta isoform X1 [K03083; EC 2.7.11.26]
* inpp5d (133984562): (RefSeq) phosphatidylinositol 3,4,5-trisphosphate 5-phosphatase 1 isoform X1 [K03084; EC 3.1.3.86]
* traf6 (133978415): (RefSeq) TNF receptor-associated factor 6 [K03175; EC 2.3.2.27]
* fga (134006099): fibrinogen alpha chain [K03903]
* fgb (134006110): fibrinogen beta chain [K03904]
* fgg (133994483): fibrinogen gamma chain [K03905]
* 133978882: Ras GTPase-activating protein 1 [K04352]
* rap1aa (133988288): Ras-related protein Rap-1A [K04353]
* 134005125: Ras-related protein Rap-1A [K04353]
* fgfr1a (133978710): (RefSeq) fibroblast growth factor receptor 1-A isoform X1 [K04362; EC 2.7.10.1]
* 133995525: fibroblast growth factor receptor 1-A-like [K04362; EC 2.7.10.1]
* grb2a (133995916): growth factor receptor-bound protein 2 [K04364]
* grb2b (133999625): growth factor receptor-bound protein 2 [K04364]
* map2k1 (133981927): (RefSeq) dual specificity mitogen-activated protein kinase kinase 1 [K04368; EC 2.7.12.2]
* map2k2a (133984341): (RefSeq) dual specificity mitogen-activated protein kinase kinase 2a [K04369; EC 2.7.12.2]
* mapk1 (133978724): (RefSeq) mitogen-activated protein kinase 1 [K04371; EC 2.7.11.24]
* mapk3 (133998894): (RefSeq) mitogen-activated protein kinase 3 [K04371; EC 2.7.11.24]
* 134000240: ras-related C3 botulinum toxin substrate 1-like [K04392]
* 134003717: ras-related C3 botulinum toxin substrate 1 [K04392]
* 133977926: cell division control protein 42 homolog [K04393]
* cdc42l (133982984): cell division cycle 42, like [K04393]
* pak1 (133981045): (RefSeq) LOW QUALITY PROTEIN: serine/threonine-protein kinase PAK 1 [K04409; EC 2.7.11.1]
* pak2b (133985107): (RefSeq) serine/threonine-protein kinase PAK 2b [K04410; EC 2.7.11.1]
* 134001176: serine/threonine-protein kinase PAK 2-like isoform X1 [K04410; EC 2.7.11.1]
* mapk9 (133985410): (RefSeq) mitogen-activated protein kinase 9 [K04440; EC 2.7.11.24]
* mapk8a (133992371): (RefSeq) mitogen-activated protein kinase 8 isoform X1 [K04440; EC 2.7.11.24]
* mapk10 (133995772): (RefSeq) mitogen-activated protein kinase 10 isoform X1 [K04440; EC 2.7.11.24]
* mapk8b (134003796): (RefSeq) mitogen-activated protein kinase 8 isoform X1 [K04440; EC 2.7.11.24]
* mapk12a (133981425): (RefSeq) mitogen-activated protein kinase 12 [K04441; EC 2.7.11.24]
* mapk13 (133987443): (RefSeq) mitogen-activated protein kinase 13 [K04441; EC 2.7.11.24]
* mapk14a (133988066): (RefSeq) mitogen-activated protein kinase 14A isoform X1 [K04441; EC 2.7.11.24]
* zgc:171775 (133988261): (RefSeq) STKc_p38 domain-containing protein [K04441; EC 2.7.11.24]
* mapk11 (134004159): (RefSeq) mitogen-activated protein kinase 11 [K04441; EC 2.7.11.24]
* mapk14b (134004389): (RefSeq) mitogen-activated protein kinase 14B isoform X1 [K04441; EC 2.7.11.24]
* 134004461: mitogen-activated protein kinase 12-like [K04441; EC 2.7.11.24]
* akt2 (133980928): (RefSeq) RAC-beta serine/threonine-protein kinase [K04456; EC 2.7.11.1]
* akt3a (133991592): (RefSeq) RAC-gamma serine/threonine-protein kinase [K04456; EC 2.7.11.1]
* 133994601: RAC-beta serine/threonine-protein kinase-like [K04456; EC 2.7.11.1]
* akt3b (133999908): (RefSeq) RAC-gamma serine/threonine-protein kinase [K04456; EC 2.7.11.1]
* akt1 (134000389): (RefSeq) RAC-alpha serine/threonine-protein kinase [K04456; EC 2.7.11.1]
* rhoab (133987120): rho-related GTP-binding protein RhoA-B [K04513]
* 133987174: rho-related GTP-binding protein RhoA-C-like [K04513]
* 134004557: transforming protein RhoA [K04513]
* appa (133976620): (RefSeq) amyloid beta (A4) precursor protein a isoform X1 [K04520]
* appb (133992555): (RefSeq) amyloid beta (A4) precursor protein b isoform X1 [K04520]
* scn8ab (133978087): voltage-gated sodium channel type VIII alpha [K04840]
* scn8aa (133988313): voltage-gated sodium channel type VIII alpha [K04840]
* 133981761: potassium voltage-gated channel Shaker-related subfamily A member 1 [K04874]
* kcna1b (134004252): potassium voltage-gated channel Shaker-related subfamily A member 1 [K04874]
* 133977416: potassium voltage-gated channel Shaker-related subfamily A member 2 [K04875]
* kcna2b (133987402): potassium voltage-gated channel Shaker-related subfamily A member 2 [K04875]
* kcna4 (133978304): potassium voltage-gated channel Shaker-related subfamily A member 4 [K04877]
* kcnq3 (133991100): potassium voltage-gated channel KQT-like subfamily member 3 [K04928]
* trpc6b (133981006): transient receptor potential cation channel subfamily C member 6 [K04969]
* trpc6a (133994422): transient receptor potential cation channel subfamily C member 6 [K04969]
* kdr (133984583): (RefSeq) vascular endothelial growth factor receptor 2 isoform X1 [K05098; EC 2.7.10.1]
* 133981562: NT-3 growth factor receptor-like isoform X1 [K05101; EC 2.7.10.1]
* ntrk3b (134001465): (RefSeq) NT-3 growth factor receptor isoform X1 [K05101; EC 2.7.10.1]
* 133976389: interleukin 1 receptor accessory protein-like [K05170]
* il1rapl2 (133985914): interleukin 1 receptor accessory protein-like [K05170]
* il1rapl1a (133992837): interleukin 1 receptor accessory protein-like [K05170]
* 133980260: CD86 antigen [K05413]
* 133976959: BAI1-associated protein 2 [K05627]
* zgc:158689 (133983605): BAI1-associated protein 2 [K05627]
* baiap2a (133998942): BAI1-associated protein 2 [K05627]
* magi2a (134004199): atrophin-1 interacting protein 1 [K05629]
* 133988393: atrophin-1 interacting protein 3 (BAI1-associated protein 1) [K05631]
* magi1b (134004747): atrophin-1 interacting protein 3 (BAI1-associated protein 1) [K05631]
* si:busm1-71b9.3 (133992259): cadherin 1, type 1, E-cadherin [K05689]
* 133992260: cadherin 1, type 1, E-cadherin [K05689]
* 133992370: cadherin 1, type 1, E-cadherin [K05689]
* 133978618: actin, non-muscle 6.2 [K05692]
* actb1 (133995158): (RefSeq) actin, cytoplasmic 1 [K05692]
* actb2 (133999229): (RefSeq) actin, cytoplasmic 2 [K05692]
* ptprfa (133984473): (RefSeq) protein tyrosine phosphatase receptor type Fa isoform X1 [K05695; EC 3.1.3.48]
* 133990931: receptor-type tyrosine-protein phosphatase F isoform X1 [K05695; EC 3.1.3.48]
* ptpn6 (133982919): (RefSeq) tyrosine-protein phosphatase non-receptor type 6 [K05697; EC 3.1.3.48]
* actn4 (133980341): actinin alpha 1/4 [K05699]
* actn1 (134000671): actinin alpha 1/4 [K05699]
* 134003527: vinculin [K05700]
* afdna (133998005): afadin [K05702]
* 134001264: afadin [K05702]
* fynb (133997148): (RefSeq) tyrosine-protein kinase fynb isoform X1 [K05703; EC 2.7.10.2]
* fyna (134001424): (RefSeq) tyrosine-protein kinase fyna isoform X1 [K05703; EC 2.7.10.2]
* 133976995: proto-oncogene tyrosine-protein kinase Src-like isoform X1 [K05704; EC 2.7.10.2]
* src (133987409): (RefSeq) proto-oncogene tyrosine-protein kinase Src [K05704; EC 2.7.10.2]
* zmp:0000001082 (133996111): integrin alpha L [K05718]
* 133983700: focal adhesion kinase 1-like isoform X1 [K05725; EC 2.7.10.2]
* ptk2aa (133996974): (RefSeq) protein tyrosine kinase 2aa [K05725; EC 2.7.10.2]
* bcar1 (133981503): breast cancer anti-estrogen resistance 1 [K05726]
* 133981241: tyrosine-protein kinase CSK [K05728; EC 2.7.10.4]
* 133982087: tyrosine-protein kinase CSK-like [K05728; EC 2.7.10.4]
* vav3a (134002245): guanine nucleotide exchange factor VAV3 [K05730]
* 133993516: serine/threonine-protein kinase PAK 3 [K05733; EC 2.7.11.1]
* pak4 (133980107): (RefSeq) serine/threonine-protein kinase PAK 4 [K05734; EC 2.7.11.1]
* 133997249: serine/threonine-protein kinase PAK 6-like isoform X1 [K05735; EC 2.7.11.1]
* 134000854: serine/threonine-protein kinase PAK 6 [K05735; EC 2.7.11.1]
* pak5 (133997351): (RefSeq) serine/threonine-protein kinase PAK 5 [K05736; EC 2.7.11.1]
* git1 (133980950): G protein-coupled receptor kinase interactor 1 [K05737]
* arpc5b (133985043): actin related protein 2/3 complex, subunit 5 [K05754]
* 133990903: actin related protein 2/3 complex, subunit 5 [K05754]
* 133977290: actin related protein 2/3 complex, subunit 4 [K05755]
* arpc4 (134004202): actin related protein 2/3 complex, subunit 4 [K05755]
* arpc3 (133995322): actin related protein 2/3 complex, subunit 3 [K05756]
* arpc1b (133995102): actin related protein 2/3 complex, subunit 1A/1B [K05757]
* arpc1a (133995123): actin related protein 2/3 complex, subunit 1A/1B [K05757]
* zgc:86896 (134000174): actin related protein 2/3 complex, subunit 1A/1B [K05757]
* arpc2 (133976375): actin related protein 2/3 complex, subunit 2 [K05758]
* 133992917: radixin [K05762]
* 133986451: moesin [K05763]
* msna (133993728): moesin [K05763]
* lyn (133990205): (RefSeq) tyrosine-protein kinase Lyn isoform X1 [K05854; EC 2.7.10.2]
* lck (134000571): (RefSeq) tyrosine-protein kinase Lck isoform X1 [K05856; EC 2.7.10.2]
* plcg2 (133982022): (RefSeq) 1-phosphatidylinositol 4,5-bisphosphate phosphodiesterase gamma-2 [K05859; EC 3.1.4.11]
* prkci (133990673): (RefSeq) protein kinase C iota type isoform X1 [K06069; EC 2.7.11.13]
* nectin1b (133980843): poliovirus receptor-related protein 1 [K06081]
* si:ch211-214p13.3 (133993223): poliovirus receptor-related protein 1 [K06081]
* nectin1a (133994488): poliovirus receptor-related protein 1 [K06081]
* 133991940: F-box protein 20 [K06084]
* lmo7a (133993445): F-box protein 20 [K06084]
* 133984360: synovial sarcoma, X breakpoint 2 interacting protein [K06085]
* ssx2ipa (133990555): synovial sarcoma, X breakpoint 2 interacting protein [K06085]
* si:ch211-286b5.4 (134001313): synovial sarcoma, X breakpoint 2 interacting protein [K06085]
* 133991523: sorbin and SH3 domain containing protein 1 [K06086]
* f11r.1 (133994206): junctional adhesion molecule 1 [K06089]
* pard6a (133982200): partitioning defective protein 6 [K06093]
* pard6b (133987575): partitioning defective protein 6 [K06093]
* pard6gb (133996165): partitioning defective protein 6 [K06093]
* si:dkey-92j12.5 (133985954): multiple PDZ domain protein [K06095]
* 134005444: multiple PDZ domain protein [K06095]
* 133978998: tight junction protein 2 [K06098]
* tjp2a (133995001): tight junction protein 2 [K06098]
* caska (133992575): (RefSeq) peripheral plasma membrane protein CASK isoform X1 [K06103; EC 2.7.11.1]
* 134006599: peripheral plasma membrane protein CASK-like isoform X1 [K06103; EC 2.7.11.1]
* sptan1 (133995587): spectrin alpha, non-erythrocytic (fodrin) [K06114]
* 133981017: spectrin beta, non-erythrocytic 1/4/5 [K06115]
* sptbn4a (133994334): spectrin beta, non-erythrocytic 1/4/5 [K06115]
* sptbn1 (133999090): spectrin beta, non-erythrocytic 1/4/5 [K06115]
* pdpk1b (134003077): (RefSeq) 3-phosphoinositide-dependent protein kinase 1 [K06276; EC 2.7.11.1]
* 133982472: hepatic and glial cell adhesion molecule-like [K06449]
* 134002933: integrin alpha-M-like [K06461]
* itgb2 (133992540): integrin beta 2 [K06464]
* itga4 (133993428): integrin alpha 4 [K06483]
* 133977574: integrin alpha 5 [K06484]
* itga5 (133988400): integrin alpha 5 [K06484]
* 133976672: neural cell adhesion molecule [K06491]
* ncam1b (133980878): neural cell adhesion molecule [K06491]
* ncam3 (133983750): neural cell adhesion molecule [K06491]
* 133993527: neural cell adhesion molecule [K06491]
* itgb3a (133999003): integrin beta 3 [K06493]
* 134003060: integrin beta 3 [K06493]
* 133976363: CD84 antigen [K06511]
* 134001628: CD84 antigen [K06511]
* si:cabz01074946.1 (134005654): CD84 antigen [K06511]
* si:ch73-22o12.1 (133982925): poliovirus receptor-related protein 2 [K06531]
* 133976851: L1 cell adhesion molecule [K06550]
* l1cama (133987538): L1 cell adhesion molecule [K06550]
* nectin3a (133980989): poliovirus receptor-related protein 3 [K06592]
* nectin3b (133994371): poliovirus receptor-related protein 3 [K06592]
* nectin4b (133990018): poliovirus receptor-related 4 [K06593]
* nectin4a (134005587): poliovirus receptor-related 4 [K06593]
* abl1 (133995088): (RefSeq) tyrosine-protein kinase ABL1 isoform X1 [K06619; EC 2.7.10.2]
* 133990402: neuropilin 1 [K06724]
* nrp1a (134002409): neuropilin 1 [K06724]
* jam2a (133976622): junctional adhesion molecule 2 [K06735]
* jam2b (133993272): junctional adhesion molecule 2 [K06735]
* 133985056: cadherin-2-like [K06736]
* robo1 (133980875): roundabout, axon guidance receptor 1 [K06753]
* 133993756: roundabout, axon guidance receptor 1 [K06753]
* robo2 (133980876): roundabout, axon guidance receptor 2 [K06754]
* 133993643: roundabout, axon guidance receptor 2 [K06754]
* robo3 (133993659): roundabout, axon guidance receptor 3 [K06755]
* 133982340: neuronal cell adhesion molecule [K06756]
* nrcama (134004681): neuronal cell adhesion molecule [K06756]
* nfasca (133977796): neurofascin [K06757]
* nfascb (133988223): neurofascin [K06757]
* 133981547: contactin 1 [K06759]
* cntn1b (134004305): contactin 1 [K06759]
* dcc (133994965): deleted in colorectal carcinoma [K06765]
* mpz (133990736): myelin protein zero [K06770]
* ptprdb (134002084): (RefSeq) protein tyrosine phosphatase receptor type Db [K06777; EC 3.1.3.48]
* 134005964: receptor-type tyrosine-protein phosphatase delta-like isoform X1 [K06777; EC 3.1.3.48]
* ptprsa (133984467): (RefSeq) receptor-type tyrosine-protein phosphatase S isoform X1 [K06778; EC 3.1.3.48]
* 133990808: receptor-type tyrosine-protein phosphatase S-like [K06778; EC 3.1.3.48]
* cadm3 (133990661): cell adhesion molecule 3 [K06780]
* cadm1b (133980128): cell adhesion molecule 1 [K06781]
* cadm1a (133993800): cell adhesion molecule 1 [K06781]
* cadm2b (133980372): cell adhesion molecule 2 [K06782]
* cadm2a (133994287): cell adhesion molecule 2 [K06782]
* cadm4 (133984043): cell adhesion molecule 4 [K06783]
* robo4 (133994205): roundabout, axon guidance receptor 4 [K06784]
* jam3a (133980627): junctional adhesion molecule 3 [K06785]
* jam3b (133994175): junctional adhesion molecule 3 [K06785]
* igsf5b (133979956): junctional adhesion molecule 4 [K06786]
* igsf5a (133994341): junctional adhesion molecule 4 [K06786]
* esamb (133980975): endothelial cell adhesion molecule [K06787]
* esama (133993884): endothelial cell adhesion molecule [K06787]
* vsig8b (133978717): coxsackievirus and adenovirus receptor [K06788]
* cxadr (133994071): coxsackievirus and adenovirus receptor [K06788]
* vsig8a (133995786): coxsackievirus and adenovirus receptor [K06788]
* clmpb (133980744): adipocyte-specific adhesion molecule [K06789]
* clmpa (133994317): adipocyte-specific adhesion molecule [K06789]
* slit1a (133991475): slit 1 [K06838]
* slit2 (133988154): slit 2 [K06839]
* ntn1a (133989749): netrin 1 [K06843]
* ntn1b (133999818): netrin 1 [K06843]
* ntn2 (134003574): netrin 1 [K06843]
* ntn5 (134005865): netrin 1 [K06843]
* foxo1a (133980182): forkhead box protein O1 [K07201]
* 133993904: forkhead box protein O1 [K07201]
* ptpn11b (133987417): (RefSeq) tyrosine-protein phosphatase non-receptor type 11b isoform X1 [K07293; EC 3.1.3.48]
* ptpn11a (133995193): (RefSeq) tyrosine-protein phosphatase non-receptor type 11 [K07293; EC 3.1.3.48]
* lcp2a (133994490): lymphocyte cytosolic protein 2 [K07361]
* nck1b (134001917): NCK adaptor protein 1 [K07365]
* 133976302: tubulin alpha chain-like [K07374]
* 133976303: tubulin alpha chain-like [K07374]
* 133987484: tubulin alpha chain-like [K07374]
* tubb5 (133983004): tubulin beta-5 chain [K07375]
* tubb4bl (133999001): tubulin beta chain isoform X1 [K07375]
* 134000374: tubulin beta-4B chain [K07375]
* nlgn1 (133984352): neuroligin [K07378]
* nlgn3a (133985661): neuroligin [K07378]
* nlgn3b (133993876): neuroligin [K07378]
* nlgn2b (133994618): neuroligin [K07378]
* nlgn2a (134005463): neuroligin [K07378]
* nlgn4xa (134006635): neuroligin [K07378]
* cntnap1 (133999231): contactin associated protein 1 [K07379]
* cntnap2b (133990712): contactin associated protein-like 2 [K07380]
* cntnap2a (134002639): contactin associated protein-like 2 [K07380]
* unc5ca (133978578): netrin receptor unc-5 [K07521]
* unc5db (133978726): netrin receptor unc-5 [K07521]
* unc5a (133985618): netrin receptor unc-5 [K07521]
* unc5b (133992287): netrin receptor unc-5 [K07521]
* 133995330: netrin receptor unc-5 [K07521]
* unc5cb (133995398): netrin receptor unc-5 [K07521]
* lrrc4ca (133982185): netrin-G1 ligand [K07523]
* 133992583: netrin-G1 ligand [K07523]
* 134004275: Ras-related protein Rap-1B [K07836]
* arf6a (133997298): ADP-ribosylation factor 6 [K07941]
* 134000800: ADP-ribosylation factor 6 [K07941]
* si:ch73-264p11.1 (134002492): SH2 domain-containing protein 1B [K07989]
* sh2d1ab (133986172): SH2 domain-containing protein 1A [K07990]
* 133990953: SH2 domain-containing protein 1A [K07990]
* ezrb (133997207): ezrin [K08007]
* ezra (134000420): ezrin [K08007]
* rapgef2b (133985458): Rap guanine nucleotide exchange factor 2 [K08018]
* 133994187: Rap guanine nucleotide exchange factor 6 [K08020]
* ptprz1a (133981838): (RefSeq) LOW QUALITY PROTEIN: receptor-type tyrosine-protein phosphatase zeta [K08114; EC 3.1.3.48]
* ptprz1b (134004814): (RefSeq) receptor-type tyrosine-protein phosphatase zeta [K08114; EC 3.1.3.48]
* triob (133983369): (RefSeq) triple functional domain protein [K08810; EC 2.7.11.1]
* 133997001: triple functional domain protein isoform X1 [K08810; EC 2.7.11.1]
* 133986011: ankyrin-2 [K09255]
* ank2b (134005435): ankyrin-2 [K09255]
* myh9a (133989260): myosin-9a [K10352]
* 134000087: myosin-9-like isoform X1 [K10352]
* 134000217: myosin-10-like isoform X1 [K10352]
* dynll1 (133979789): (RefSeq) dynein light chain 1, cytoplasmic [K10418]
* dynll2a (133980328): (RefSeq) dynein, light chain, LC8-type 2a [K10418]
* dynll2b (133993843): (RefSeq) dynein, light chain, LC8-type 2b [K10418]
* myl6 (133977315): myosin light chain 6 [K12751]
* zgc:153867 (133987357): myosin light chain 6 [K12751]
* myl9b (134003400): myosin regulatory light chain 9 [K12755]
* myl12.2 (133990247): myosin regulatory light chain 12 [K12757]
* myl12.1 (134002208): myosin regulatory light chain 12 [K12757]
* cd2ap (133997514): CD2-associated protein [K13738]
* 133992263: regulating synaptic membrane exocytosis protein 1 [K15291]
* rims1b (134001001): regulating synaptic membrane exocytosis protein 1 [K15291]
* lrrc4ba (133999767): netrin-G3 ligand [K16360]
* lrrc4bb (134003486): netrin-G3 ligand [K16360]
* 133993893: cytotoxic and regulatory T-cell molecule [K16361]
* gldn (133985080): gliomedin [K16364]
* iqgap1 (133978232): Ras GTPase-activating-like protein IQGAP1 [K16848]
* 133992172: actin-related protein 2 [K17260]
* 134000004: actin-related protein 2 [K17260]
* zgc:101810 (134005672): actin-related protein 2 [K17260]
* prkcq (134004154): (RefSeq) protein kinase C theta type [K18052; EC 2.7.11.13]
* nphs2 (133985232): podocin [K18268]
* pmp22a (133999501): peripheral myelin protein 22 [K19289]
* pmp22b (134003744): peripheral myelin protein 22 [K19289]
* 133994825: protein kinase C beta type isoform X1 [K19662; EC 2.7.11.13]
* 133999190: protein kinase C beta type-like [K19662; EC 2.7.11.13]
* prkcg (133983162): (RefSeq) protein kinase C alpha type [K19663; EC 2.7.11.13]
* mtss1 (133977746): metastasis suppressor protein 1 [K20128]
* mtss2b (133980819): metastasis suppressor protein 1 [K20128]
* mtss1la (133981424): metastasis suppressor protein 1 [K20128]
* 133983688: metastasis suppressor protein 1 [K20128]
* 133996322: metastasis suppressor protein 1 [K20128]
* 133978606: docking protein 2 [K20234]
* 133987589: glutamate receptor-interacting protein 2-like [K20251]
* 134004669: glutamate receptor-interacting protein 2-like [K20251]
* si:dkeyp-9d4.3 (133994988): CASK-interacting protein [K21952]
* 133999017: CASK-interacting protein [K21952]
* caskin1 (134000093): CASK-interacting protein [K21952]
* 134003819: CASK-interacting protein [K21952]
* wasla (133982354): neural Wiskott-Aldrich syndrome protein [K23612]
* waslb (134004501): neural Wiskott-Aldrich syndrome protein [K23612]
* sptbn2 (133994256): spectrin beta, non-erythrocytic 2 [K23932]
* 133976808: band 4.1-like protein 1/2/3 [K23961]
* si:dkey-178k16.1 (133987334): band 4.1-like protein 1/2/3 [K23961]
* epb41l3b (133991256): band 4.1-like protein 1/2/3 [K23961]
* epb41l2 (133997883): band 4.1-like protein 1/2/3 [K23961]
* 134004717: band 4.1-like protein 1/2/3 [K23961]
* mpp3a (133999543): MAGUK p55 subfamily member 3 [K24049]
* 134003255: MAGUK p55 subfamily member 3 [K24049]
* nphs1 (133983400): nephrin [K24496]
* 133976499: SLIT and NTRK-like protein 1 [K25832]
* slitrk2 (133985869): SLIT and NTRK-like protein 2 [K25833]
* slitrk3a (133980467): SLIT and NTRK-like protein 3 [K25834]
* 134001159: SLIT and NTRK-like protein 3 [K25834]
* slitrk5 (133976420): SLIT and NTRK-like protein 5 [K25836]
* slitrk5b (133993092): SLIT and NTRK-like protein 5 [K25836]
* slitrk6 (133976484): SLIT and NTRK-like protein 6 [K25837]
* ppfia3 (133999287): liprin-alpha [K26226]
* 134003009: liprin-alpha [K26226]
* ppfia4 (134003616): liprin-alpha [K26226]
* ppfia2 (134004204): liprin-alpha [K26226]
* pals2a (133983242): MAGUK p55 subfamily member 6 [K28619]
* pals2b (133996009): MAGUK p55 subfamily member 6 [K28619]

Name of this pathway: IgSF CAM signaling - Scomber scombrus (Atlantic mackerel)
KEGG pathway ssco04517
